Organism: Aspergillus uvarum CBS 121591. Proteins placed by automatic annotation (unreviewed entries).

Sub-pathway: sirohydrochlorin from precorrin-2
Step 1 of 1: precorrin-2 dehydrogenase (EC 1.3.1.76). Genes: BO82DRAFT_355730 (A0A319C8B7)
  precorrin-2 + NAD(+) = sirohydrochlorin + NADH + 2 H(+) [RHEA:15613]

Pathway: siroheme biosynthesis (porphyrin-containing compound metabolism) in Aspergillus uvarum CBS 121591.
